Coenzyme metabolism > NAD/NADP biosynthesis > NAD synthase
Lactuca sativa, MapMan bin assignment (PLAZA 5.0)

Identifier: 7.9.4
Parent bin: Coenzyme metabolism > NAD/NADP biosynthesis

Genes assigned to this bin (1):
- Lsat_1_v5_gn_6_83601
